One subsystem of AGORA2 Enterobacter cloacae ERR2221157, a genome-scale metabolic model of Enterobacter cloacae ERR2221157, version 2.01: 9 reactions and 9 genes.

1. Ferrochelatase, Cytosol
   Fe2+ + Protoporphyrin => 2 H+ + Protoheme  (cytosol)
   Genes: ERR2221157.contigs.RAST.CDS.3592

2. Heme O synthase, EC 2.5.1.-
   Farnesyl diphosphate + H2O + Protoheme => Heme O + Diphosphate  (cytosol)
   Genes: ERR2221157.contigs.RAST.CDS.3650

3. glutamate-1-semialdehyde aminotransferase, EC 5.4.3.8
   L-Glutamate 1-semialdehyde <=> 5-Amino-4-oxopentanoate  (cytosol)
   Genes: ERR2221157.contigs.RAST.CDS.1137

4. Porphobilinogen Synthase, EC 4.2.1.24
   2 5-Amino-4-oxopentanoate => 2 H2O + H+ + Porphobilinogen  (cytosol)
   Genes: ERR2221157.contigs.RAST.CDS.2951 or ERR2221157.contigs.RAST.CDS.3709

5. Hydroxymethylbilane Synthase, EC 2.5.1.61, 4.3.1.8
   H2O + 4 Porphobilinogen => Hydroxymethylbilane + 4 Ammonium  (cytosol)
   Genes: ERR2221157.contigs.RAST.CDS.146

6. Uroporphyrinogen-Iii Synthase, EC 4.2.1.75
   Hydroxymethylbilane => H2O + Uroporphyrinogen III  (cytosol)
   Genes: ERR2221157.contigs.RAST.CDS.147

7. Uroporphyrinogen Decarboxylase (Uroporphyrinogen Iii), EC 4.1.1.37
   4 H+ + Uroporphyrinogen III => 4 CO2 + Coproporphyrinogen III  (cytosol)
   Genes: ERR2221157.contigs.RAST.CDS.518

8. Coproporphyrinogen Oxidase (O2 Required), EC 1.3.3.3
   Coproporphyrinogen III + 2 H+ + O2 => 2 CO2 + 2 H2O + Protoporphyrinogen IX  (cytosol)
   Genes: ERR2221157.contigs.RAST.CDS.2279

9. uroporphyrinogen decarboxylase (uroporphyrinogen I), EC 4.1.1.37
   UroporphyrinogenI + 4 H+ => 4 CO2 + Coproporphyrinogen I  (cytosol)
   Genes: ERR2221157.contigs.RAST.CDS.518

Subsystem: Heme synthesis